Carbohydrate-active enzymes of one genome, by CAZy family (locus or protein name [GenBank protein]).
Glycoside Hydrolases (GH) in 70 proteins; GlycosylTransferases (GT) in 43 proteins; Carbohydrate Esterases (CE) in 7 proteins; Carbohydrate-Binding Modules (CBM) in 34 proteins

GH1
  GMB29_06550 (AscB) [QGQ44954.1]
  GMB29_09415 (AscB) [QGQ45452.1]
  GMB29_09420 (AscB) [QGQ45453.1]
  GMB29_26435 (fragment) [QGQ48495.1]
GH2
  GMB29_06155 (UidA) [QGQ44883.1]
  GMB29_06530 (UidA) [QGQ44950.1]
  GMB29_03525 [QGQ44405.1]
GH3
  GMB29_01500 [QGQ44114.1]
  GMB29_08040 [QGQ45211.1]
  GMB29_06245 [QGQ44900.1]
  GMB29_09605 [QGQ48680.1]
  GMB29_09615 [QGQ48681.1]
  GMB29_09575 [QGQ48679.1]
  GMB29_25085 (BglX) [QGQ48249.1]
GH4
  GMB29_05635 [QGQ44794.1]
  GMB29_15475 (MelA) [QGQ46498.1]
GH13
  GMB29_01520 [QGQ44118.1]
  GMB29_06755 [QGQ44989.1]
  GMB29_04700 [QGQ44625.1]
  GMB29_05925 [QGQ44843.1]
  GMB29_26130 (TreC) [QGQ48438.1]
  GMB29_15045 [QGQ46420.1]
GH14+CBM20
  GMB29_09840 [QGQ45522.1]
  GMB29_12240 [QGQ48719.1]
GH18
  GMB29_14170 [QGQ46262.1]
GH18+CE4+GT2
  GMB29_26610 [QGQ48523.1]
GH23
  GMB29_04980 [QGQ48609.1]
GH25+CBM50+CBM50
  GMB29_23910 [QGQ48036.1]
GH27+CBM61+CBM61+GH27+CBM35+CBM61+CBM61+GH31
  GMB29_12400 [QGQ45959.1]
GH30
  GMB29_06495 [QGQ44945.1]
GH30+CBM13+CBM71
  GMB29_05535 [QGQ44778.1]
GH31
  GMB29_07885 [QGQ45183.1]
  GMB29_12375 [QGQ45954.1]
  GMB29_25445 [QGQ48314.1]
GH32
  GMB29_08155 [QGQ45232.1]
  GMB29_08700 (fragment) [QGQ45329.1]
  GMB29_01945 [QGQ44167.1]
  GMB29_02970 [QGQ44343.1]
  GMB29_02190 [QGQ44211.1]
  GMB29_11020 [QGQ45717.1]
  GMB29_11015 [QGQ45716.1]
GH32+CBM66+CBM38+GH32+CBM66
  GMB29_09285 [QGQ45430.1]
GH32+CBM66+CBM66+CBM38+GH32+CBM66
  GMB29_03025 [QGQ44354.1]
GH36
  GMB29_03530 [QGQ44406.1]
GH38
  GMB29_07935 (fragment) [QGQ45192.1]
GH42
  GMB29_06490 [QGQ44944.1]
GH43+CBM91
  GMB29_22385 [QGQ47764.1]
GH43+GH43
  GMB29_05565 [QGQ44783.1]
  GMB29_05590 [QGQ44787.1]
GH51
  GMB29_07215 [QGQ45071.1]
GH66
  GMB29_12385 [QGQ45956.1]
GH68
  GMB29_01950 [QGQ44168.1]
GH73
  GMB29_24665 [QGQ48171.1]
  GMB29_17705 [QGQ46914.1]
GH91
  GMB29_02980 [QGQ44345.1]
  GMB29_03050 [QGQ44358.1]
GH94
  GMB29_25090 [QGQ48250.1]
GH127
  GMB29_15350 [QGQ46475.1]
GH176
  GMB29_24235 [QGQ48096.1]
GH188
  GMB29_25420 [QGQ48312.1]
GH193
  GMB29_25105 [QGQ48253.1]
GHnc
  GMB29_24190 [QGQ48088.1]
GT2
  GMB29_05220 [QGQ44722.1]
  GMB29_02700 [QGQ44308.1]
  GMB29_01595 [QGQ44129.1]
  GMB29_05225 [QGQ44723.1]
  GMB29_22635 [QGQ48855.1]
  GMB29_19435 [QGQ47229.1]
  GMB29_19425 [QGQ47227.1]
GT4
  GMB29_25225 [QGQ48275.1]
  GMB29_25205 [QGQ48271.1]
  GMB29_19380 [QGQ47219.1]
  GMB29_19430 [QGQ47228.1]
  GMB29_19650 [QGQ47271.1]
  GMB29_19370 [QGQ47217.1]
  GMB29_24640 [QGQ48167.1]
  GMB29_21445 [QGQ47608.1]
  GMB29_01930 (fragment) [QGQ48579.1]
  GMB29_19440 [QGQ47230.1]
  GMB29_16435 (BshA) [QGQ46668.1]
GT5
  GMB29_21630 (GlgA) [QGQ47644.1]
GT8
  GMB29_19385 [QGQ47220.1]
GT28
  GMB29_02685 [QGQ44305.1]
  GMB29_13250 [QGQ46101.1]
  GMB29_16080 [QGQ46602.1]
  GMB29_17895 (MurG) [QGQ46946.1]
  GMB29_23675 [QGQ48874.1]
GT32
  GMB29_19395 [QGQ47222.1]
GT35
  GMB29_21625 (GlgP) [QGQ47643.1]
GT51
  GMB29_04310 [QGQ44552.1]
  GMB29_08000 [QGQ45203.1]
  GMB29_21085 [QGQ47539.1]
  GMB29_16370 [QGQ46655.1]
  GMB29_25820 [QGQ48382.1]
  GMB29_22750 [QGQ48857.1]
GT107+GT107
  GMB29_24625 [QGQ48164.1]
GT119
  GMB29_18905 [QGQ47137.1]
  GMB29_17900 (SpovE) [QGQ46947.1]
  GMB29_18135 [QGQ46991.1]
  GMB29_05015 [QGQ44684.1]
GT122
  GMB29_19420 [QGQ47226.1]
GTnc
  GMB29_25185 [QGQ48267.1]
  GMB29_24595 [QGQ48158.1]
  GMB29_24610 [QGQ48161.1]
CE4
  GMB29_00945 (PdaB) [QGQ44035.1]
  GMB29_02405 (PdaA) [QGQ44250.1]
  GMB29_17170 [QGQ46810.1]
CE9
  GMB29_04480 (NagA) [QGQ44583.1]
CE12
  GMB29_14090 [QGQ48753.1]
CE14
  GMB29_16440 (Bshb1) [QGQ46669.1]
CBM6
  GMB29_25975 [QGQ48409.1]
CBM34+GH13
  GMB29_04695 [QGQ44624.1]
CBM41+CBM48+GH13
  GMB29_25350 [QGQ48300.1]
CBM48+GH13
  GMB29_21645 (GlgB) [QGQ47647.1]
CBM50
  GMB29_18625 [QGQ47083.1]
  GMB29_20470 (SpoviD) [QGQ47424.1]
  GMB29_14755 [QGQ46365.1]
  GMB29_26700 [QGQ48540.1]
  GMB29_16765 [QGQ46732.1]
  GMB29_16730 [QGQ46725.1]
  GMB29_15680 [QGQ46532.1]
  GMB29_20315 (SafA) [QGQ47396.1]
CBM50+CBM50
  GMB29_22110 [QGQ47713.1]
CBM50+CBM50+CBM50
  GMB29_13175 [QGQ46089.1]
  GMB29_15780 [QGQ46548.1]
CBM50+CBM50+CBM50+CBM50+CBM50
  GMB29_08840 [QGQ45355.1]
CBM50+CBM50+GH18
  GMB29_07675 [QGQ45151.1]
  GMB29_00120 [QGQ43899.1]
  GMB29_13060 [QGQ46073.1]
CBM68+CBM48+GH13
  GMB29_21225 (PulA) [QGQ47566.1]

Name of this entry: Metabacillus sediminilitoris DSL-17.